Pathway: Sphingolipid metabolism - Dermacentor silvarum
KEGG pathway dsv00600
Organism: Dermacentor silvarum (Eukaryotes > Animals > other Arthropods > Chelicerates)
The steps and any description are KEGG's general ones. This genome's genes are matched to them by orthology.
Class: Metabolism > Lipid metabolism

Sphingosine degradation (module M00100, complete in this genome)
Step 1: Sphingosine => Sphingosine 1-phosphate. Sphingosine + ATP <=> Sphingosine 1-phosphate + ADP (R01926, EC 2.7.1.91). Catalysed by sphingosine kinase: 119440191, 119454031.
Step 2: Sphingosine 1-phosphate => Ethanolamine phosphate. Sphingosine 1-phosphate <=> Ethanolamine phosphate + Hexadecenal (R06516, EC 4.1.2.27). Catalysed by sphinganine-1-phosphate aldolase: Sply (119437665).

Sphingosine biosynthesis (module M00099, partly present)
Step 1: Palmitoyl-CoA => 3-Dehydrosphinganine. Palmitoyl-CoA + L-Serine <=> 3-Dehydrosphinganine + CoA + CO2 (R01281, EC 2.3.1.50). Catalysed by serine palmitoyltransferase: Spt-I (119433562), lace (119457599).
Step 2: 3-Dehydrosphinganine => Sphinganine. Sphinganine + NADP+ <=> 3-Dehydrosphinganine + NADPH + H+ (R02978, EC 1.1.1.102). Catalysed by 3-dehydrosphinganine reductase: Kdsr (119461683).
Step 3: Sphinganine => Dihydroceramide. Acyl-CoA + Sphinganine <=> CoA + Dihydroceramide (R06517, EC 2.3.1.291, 2.3.1.299). Catalysed by sphingoid base N-stearoyltransferase: 119456326; sphingoid base N-palmitoyltransferase: 119442028.
Step 4: Dihydroceramide => N-Acylsphingosine. Reaction R06519. No gene is listed for this step.
Step 5: N-Acylsphingosine => Sphingosine. N-Acylsphingosine + H2O <=> Fatty acid + Sphingosine (R01494, EC 3.5.1.23). Catalysed by acid ceramidase: 119449998; neutral ceramidase: CDase (119436232).

Further reactions
N-Acylsphingosine => Glucosylceramide. UDP-glucose + N-Acylsphingosine <=> UDP + Glucosylceramide (R01497, EC 2.4.1.80). Catalysed by ceramide glucosyltransferase: GlcT (119433404).
Dihydroceramide => Sphinganine. Dihydroceramide + H2O <=> Fatty acid + Sphinganine (R06518, EC 3.5.1.23). Catalysed by acid ceramidase: 119449998; neutral ceramidase: CDase.
Sphinganine => Sphinganine 1-phosphate. ATP + Sphinganine <=> ADP + Sphinganine 1-phosphate (R02976, EC 2.7.1.91). Catalysed by sphingosine kinase: 119440191, 119454031.
Sphinganine 1-phosphate => Ethanolamine phosphate. Sphinganine 1-phosphate <=> Ethanolamine phosphate + Hexadecanal (R02464, EC 4.1.2.27). Catalysed by sphinganine-1-phosphate aldolase: Sply.
Sphinganine 1-phosphate => Sphinganine. Sphinganine 1-phosphate + H2O <=> Sphinganine + Orthophosphate (R06520, EC 3.1.3.4). Catalysed by phospholipid phosphatase: 119431395, 119433060, 119433960, 119434561; sphingosine-1-phosphate phosphotase 2: 119465126.
Phytoceramide => Phytosphingosine. Phytoceramide + H2O <=> Fatty acid + Phytosphingosine (R06528, EC 3.5.1.23). Catalysed by acid ceramidase: 119449998; neutral ceramidase: CDase.
N-Acylsphingosine => Ceramide 1-phosphate. ATP + N-Acylsphingosine <=> ADP + Ceramide 1-phosphate (R01495, EC 2.7.1.138). Catalysed by ceramide kinase: 119461266.
Ceramide 1-phosphate => N-Acylsphingosine. Ceramide 1-phosphate + H2O <=> N-Acylsphingosine + Orthophosphate (R06522, EC 3.1.3.4). Catalysed by phospholipid phosphatase: 119431395, 119433060, 119433960, 119434561; sphingosine-1-phosphate phosphotase 2: 119465126.
N-Acylsphingosine => Ceramide phosphoethanolamine. CDP-ethanolamine + N-Acylsphingosine <=> CMP + Ceramide phosphoethanolamine (R01503, EC 2.7.8.48). Catalysed by ceramide phosphoethanolamine synthase: Cpes (119433103).
Sphingomyelin => N-Acylsphingosine. Sphingomyelin + H2O <=> N-Acylsphingosine + Choline phosphate (R02541, EC 3.1.4.12). Catalysed by sphingomyelin phosphodiesterase: 119432472, 119459033, 119461723, 119461771, 119462277; sphingomyelin phosphodiesterase 2: nSMase (119464490); sphingomyelin phosphodiesterase 4: 119445484.
N-Acylsphingosine <=> Sphingomyelin. N-Acylsphingosine + Phosphatidylcholine <=> Sphingomyelin + 1,2-Diacyl-sn-glycerol (R08969, EC 2.7.8.27). Catalysed by sphingomyelin synthase / ceramide phosphoethanolamine synthase / phosphatidylethanolamine phospholipase C: 119437139.
N-Acylsphingosine => Ceramide phosphoethanolamine. Phosphatidylethanolamine + N-Acylsphingosine <=> Ceramide phosphoethanolamine + 1,2-Diacyl-sn-glycerol (R13541, EC 2.7.8.48). Catalysed by sphingomyelin synthase / ceramide phosphoethanolamine synthase / phosphatidylethanolamine phospholipase C: 119437139; ceramide phosphoethanolamine synthase / phosphatidylethanolamine phospholipase C: SMSr (119434092).
Galactosylceramide => Sulfatide. 3'-Phosphoadenylyl sulfate + Galactosylceramide <=> Adenosine 3',5'-bisphosphate + Sulfatide (R04017, EC 2.8.2.11). Catalysed by galactosylceramide sulfotransferase: 119431571, 119449292, 119456450.
Digalactosylceramide => Digalactosylceramide sulfate. 3'-Phosphoadenylyl sulfate + Digalactosylceramide <=> Adenosine 3',5'-bisphosphate + Digalactosylceramide sulfate (R05105, EC 2.8.2.11). Catalysed by galactosylceramide sulfotransferase: 119431571, 119449292, 119456450.
Sphingosine => N-Acylsphingosine. Acyl-CoA + Sphingosine <=> CoA + N-Acylsphingosine (R01496, EC 2.3.1.291, 2.3.1.299). Catalysed by sphingoid base N-stearoyltransferase: 119456326; sphingoid base N-palmitoyltransferase: 119442028.
Glucosylceramide => N-Acylsphingosine. Glucosylceramide + H2O <=> D-Glucose + N-Acylsphingosine (R01498, EC 3.2.1.45). Catalysed by glucosylceramidase: 119440625, 119440627, 119441190, 119442346, 119442347, 119442352, 119442355, 119442356, 119455766.
Lactosylceramide => Glucosylceramide. Lactosylceramide + H2O <=> Glucosylceramide + D-Galactose (R03355, EC 3.2.1.23). Catalysed by beta-galactosidase: 119432335, 119432369, 119432789, 119432790, 119432791, 119432792, 119432793, 119433770, 119433999, 119448221, 119448392, 119448395, 119449424, 119449653, 119454231.
Lactosylceramide => Lactosylceramide sulfate. 3'-Phosphoadenylyl sulfate + Lactosylceramide <=> Adenosine 3',5'-bisphosphate + Lactosylceramide sulfate (R12960, EC 2.8.2.11). Catalysed by galactosylceramide sulfotransferase: 119431571, 119449292, 119456450.
Gangliotriaosylceramide-II3 sulfate => Lactosylceramide sulfate. Gangliotriaosylceramide-II3 sulfate + H2O <=> Lactosylceramide sulfate + N-Acetyl-D-galactosamine (R12963, EC 3.2.1.52). Catalysed by hexosaminidase: 119441529, 119446581, 119446582, 119446585, 119453929, 119453932, 119454603, 119461751, 119462407, 119462479.
Sphingosine 1-phosphate => Sphingosine. Sphingosine 1-phosphate + H2O <=> Sphingosine + Orthophosphate (R06521, EC 3.1.3.4). Catalysed by phospholipid phosphatase: 119431395, 119433060, 119433960, 119434561; sphingosine-1-phosphate phosphotase 2: 119465126.
Globoside => alpha-D-Galactosyl-(1->4)-beta-D-galactosyl-(1->4)-beta-D-glucosyl-(1<->1)-ceramide. alpha-D-Galactosyl-(1->4)-beta-D-galactosyl-(1->4)-beta-D-glucosyl-(1<->1)-ceramide + N-Acetyl-D-galactosamine <=> Globoside + H2O (R04184, EC 3.2.1.52). Catalysed by hexosaminidase: 119441529, 119446581, 119446582, 119446585, 119453929, 119453932, 119454603, 119461751, 119462407, 119462479.
D-Galactosyl-N-acetyl-D-galactosaminyl-(N-acetylneuraminyl)-D-galactosyl-D-glucosylceramide => N-Acetyl-D-galactosaminyl-(N-acetylneuraminyl)-D-galactosyl-D-glucosylceramide. D-Galactosyl-N-acetyl-D-galactosaminyl-(N-acetylneuraminyl)-D-galactosyl-D-glucosylceramide + H2O <=> N-Acetyl-D-galactosaminyl-(N-acetylneuraminyl)-D-galactosyl-D-glucosylceramide + D-Galactose (R04633, EC 3.2.1.23). Catalysed by beta-galactosidase: 119432335, 119432369, 119432789, 119432790, 119432791, 119432792, 119432793, 119433770, 119433999, 119448221, 119448392, 119448395, 119449424, 119449653, 119454231.
N-Acetyl-D-galactosaminyl-(N-acetylneuraminyl)-D-galactosyl-D-glucosylceramide => GM3. N-Acetyl-D-galactosaminyl-(N-acetylneuraminyl)-D-galactosyl-D-glucosylceramide + H2O <=> GM3 + N-Acetyl-D-galactosamine (R04586, EC 3.2.1.52). Catalysed by hexosaminidase: 119441529, 119446581, 119446582, 119446585, 119453929, 119453932, 119454603, 119461751, 119462407, 119462479.
GA1 => GA2. GA1 + H2O <=> GA2 + D-Galactose (R05112, EC 3.2.1.23). Catalysed by beta-galactosidase: 119432335, 119432369, 119432789, 119432790, 119432791, 119432792, 119432793, 119433770, 119433999, 119448221, 119448392, 119448395, 119449424, 119449653, 119454231.
GA2 => Lactosylceramide. GA2 + H2O <=> Lactosylceramide + N-Acetyl-D-galactosamine (R03492, EC 3.2.1.52). Catalysed by hexosaminidase: 119441529, 119446581, 119446582, 119446585, 119453929, 119453932, 119454603, 119461751, 119462407, 119462479.
D-Glucosylsphingosine => Sphingosine. D-Glucosylsphingosine + H2O <=> D-Glucose + Sphingosine (R13178, EC 3.2.1.45). Catalysed by glucosylceramidase: 119440625, 119440627, 119441190, 119442346, 119442347, 119442352, 119442355, 119442356, 119455766.

Other genes on the map
119449593: ganglioside GM2 activator [K12383]
119449698: ganglioside GM2 activator-like isoform X1 [K12383]
119464922: uncharacterized protein LOC119464922 [K12383]

Modules complete in this genome
Sphingosine degradation (M00100)
